Biosynthesis of unsaturated fatty acids - Maribacter hydrothermalis
KEGG pathway mart01040
Organism: Maribacter hydrothermalis (Prokaryotes > Bacteria > Bacteroidota > Maribacter)
Projected from a reference pathway through KEGG orthologs, so not all of it need apply to this organism.
Class: Metabolism > Lipid metabolism

## Reactions
- (6Z,9Z,12Z,15Z,18Z,21Z)-Tetracosahexaenoyl-CoA => (2E,6Z,9Z,12Z,15Z,18Z,21Z)-Tetracosaheptaenoyl-CoA. (6Z,9Z,12Z,15Z,18Z,21Z)-Tetracosahexaenoyl-CoA + Oxygen <=> (2E,6Z,9Z,12Z,15Z,18Z,21Z)-Tetracosaheptaenoyl-CoA + Hydrogen peroxide (R07934, EC 1.3.3.6). Catalysed by acyl-CoA oxidase: BTR34_11075.
- (6Z,9Z,12Z,15Z,18Z)-Tetracosapentaenoyl-CoA => (2E,6Z,9Z,12Z,15Z,18Z)-Tetracosahexaenoyl-CoA. (6Z,9Z,12Z,15Z,18Z)-Tetracosapentaenoyl-CoA + Oxygen <=> (2E,6Z,9Z,12Z,15Z,18Z)-Tetracosahexaenoyl-CoA + Hydrogen peroxide (R07950, EC 1.3.3.6). Catalysed by acyl-CoA oxidase: BTR34_11075.
- Palmitoyl-CoA => Hexadecanoic acid. Palmitoyl-CoA + H2O <=> CoA + Hexadecanoic acid (R01274, EC 3.1.2.2, 3.1.2.-). Catalysed by acyl-CoA thioesterase I: BTR34_13620.
- Octadecanoyl-[acyl-carrier protein] => Oleoyl-[acyl-carrier protein]. Octadecanoyl-[acyl-carrier protein] + 2 Reduced ferredoxin + Oxygen + 2 H+ <=> Oleoyl-[acyl-carrier protein] + 2 Oxidized ferredoxin + 2 H2O (R03370, EC 1.14.19.2). Catalysed by acyl-[acyl-carrier protein] desaturase: BTR34_07400.
